Organism: Pandoraea anapnoica. Proteins placed by automatic annotation (unreviewed entries).

Sub-pathway: glutathione from L-cysteine and L-glutamate
Step 1 of 2: glutamate--cysteine ligase (EC 6.3.2.2). Genes: gshA (PAN31117_00995, A0A5E4ZR66)
  L-cysteine + L-glutamate + ATP = gamma-L-glutamyl-L-cysteine + ADP + phosphate + H(+) [RHEA:13285]
Step 2 of 2: glutathione synthase (EC 6.3.2.3). Genes: gshB (PAN31117_00269, A0A5E4ZGR3)
  gamma-L-glutamyl-L-cysteine + glycine + ATP = glutathione + ADP + phosphate + H(+) [RHEA:13557]

Pathway: glutathione biosynthesis (sulfur metabolism) in Pandoraea anapnoica.
